L-leucine biosynthesis in Bathymodiolus thermophilus thioautotrophic gill symbiont

Class: Amino-acid biosynthesis. Proteins placed by automatic annotation (unreviewed entries).

Sub-pathway: L-leucine from 3-methyl-2-oxobutanoate
Step 1 of 4: 2-isopropylmalate synthase (EC 2.3.3.13). Genes: leuA (THERMOS_1445, A0A8H8XCF4)
  3-methyl-2-oxobutanoate + acetyl-CoA + H2O = (2S)-2-isopropylmalate + CoA + H(+) [RHEA:21524]
Step 2 of 4: 3-isopropylmalate dehydratase (EC 4.2.1.33). Genes: leuD (THERMOS_811, A0A1J5UIN1), leuC (THERMOS_806, A0A3G3IMT4)
  (2R,3S)-3-isopropylmalate = (2S)-2-isopropylmalate [RHEA:32287]
Step 3 of 4: 3-isopropylmalate dehydrogenase (EC 1.1.1.85). Genes: leuB (THERMOS_600, A0A3G3IQA9)
  (2R,3S)-3-isopropylmalate + NAD(+) = 4-methyl-2-oxopentanoate + CO2 + NADH [RHEA:32271]
Step 4 of 4: branched-chain-amino-acid transaminase (EC 2.6.1.42). Genes: ilvE (THERMOS_365, A0A8H8XAJ2)
  L-isoleucine + 2-oxoglutarate = (S)-3-methyl-2-oxopentanoate + L-glutamate [RHEA:24801]
  L-leucine + 2-oxoglutarate = 4-methyl-2-oxopentanoate + L-glutamate [RHEA:18321]
  L-valine + 2-oxoglutarate = 3-methyl-2-oxobutanoate + L-glutamate [RHEA:24813]
